Biosynthesis of siderophore group nonribosomal peptides - Paracoccus denitrificans
KEGG pathway pde01053
Organism: Paracoccus denitrificans (Prokaryotes > Bacteria > Alphaproteobacteria > Paracoccus)
The steps and any description are KEGG's general ones. This genome's genes are matched to them by orthology.
Class: Metabolism > Metabolism of terpenoids and polyketides

## Reactions
* Chorismate <=> Isochorismate (R01717, EC 5.4.4.2). Catalysed by isochorismate synthase: Pden_2382.
* Isochorismate => (2S,3S)-2,3-Dihydro-2,3-dihydroxybenzoate. Isochorismate + H2O <=> (2S,3S)-2,3-Dihydro-2,3-dihydroxybenzoate + Pyruvate (R03037, EC 3.3.2.1). Catalysed by bifunctional isochorismate lyase / aryl carrier protein: Pden_2383.
* (2S,3S)-2,3-Dihydro-2,3-dihydroxybenzoate => 2,3-Dihydroxybenzoate. (2S,3S)-2,3-Dihydro-2,3-dihydroxybenzoate + NAD+ <=> 2,3-Dihydroxybenzoate + NADH + H+ (R01505, EC 1.3.1.28). Catalysed by 2,3-dihydro-2,3-dihydroxybenzoate dehydrogenase: Pden_2384.
* 2,3-Dihydroxybenzoate => Enterochelin. 6 ATP + 3 2,3-Dihydroxybenzoate + 3 L-Serine <=> Enterochelin + 6 AMP + 6 Diphosphate (R07644, EC 6.3.2.14). Catalysed by bifunctional isochorismate lyase / aryl carrier protein: Pden_2383; 2,3-dihydroxybenzoate---[aryl-carrier protein] ligase: Pden_2386; L-serine---[L-seryl-carrier protein] ligase: Pden_2387, Pden_2564.
* Isochorismate => Salicylate. Isochorismate <=> Salicylate + Pyruvate (R06602, EC 4.2.99.21). Catalysed by isochorismate pyruvate lyase: Pden_3009, Pden_0691.

## Other genes on the map
* Pden_3008: AMP-dependent synthetase and ligase [K12238; EC 6.2.1.61]
